# Trichiasis

Organism: Mus musculus
Source: Rat Genome Database disease ontology annotations
Evidence codes: ISO sequence orthology

A disease of the eye in which the eyelashes abnormally turn inwards toward the eyeball producing constant irritation caused by motion of the lids.

Genes annotated directly (3):
- H2-Eb1 (histocompatibility 2, class II antigen E beta): susceptibility, ISO PMID:18824733
- H2-M2 (histocompatibility 2, M region locus 2): ISO PMID:18824733
- H2-Q4 (histocompatibility 2, Q region locus 4): ISO PMID:18824733

Further genes annotated to more specific terms (1):
- Col1a1 (collagen, type I, alpha 1)

Identifier: DOID:9007647
Synonyms: Trichiases
Parent terms: is a eyelid disease
Child terms with annotated genes: Trachomatous Trichiasis (1)
